L-histidine degradation into L-glutamate in Saccharopolyspora shandongensis

Class: Amino-acid degradation. Proteins placed by automatic annotation (unreviewed entries).

Sub-pathway: N-formimidoyl-L-glutamate from L-histidine
Step 1 of 3: histidine ammonia-lyase (EC 4.3.1.3). Genes: SAMN05216215_1006246 (A0A1H2XZ08), SAMN05216215_107339 (A0A1H3T1L2)
  L-histidine = trans-urocanate + NH4(+) [RHEA:21232]
Step 2 of 3: urocanate hydratase (EC 4.2.1.49). Genes: hutU (SAMN05216215_1006242, A0A1H2XYR9), hutU (SAMN05216215_107340, A0A1H3T0M4)
  4-imidazolone-5-propanoate = trans-urocanate + H2O [RHEA:13101]
Step 3 of 3: imidazolonepropionase (EC 3.5.2.7). Genes: hutI (SAMN05216215_107343, A0A1H3T0Y0)
  4-imidazolone-5-propanoate + H2O = N-formimidoyl-L-glutamate [RHEA:23660]

Sub-pathway: L-glutamate from N-formimidoyl-L-glutamate (hydrolase route)
Step 1 of 1: formimidoylglutamase (EC 3.5.3.8). Genes: hutG (SAMN05216215_1006241, A0A1H2XY68), hutG (SAMN05216215_103829, A0A1H3NJV1)
  N-formimidoyl-L-glutamate + H2O = formamide + L-glutamate [RHEA:22492]
